Pathway: Folate biosynthesis - Tepidibacter aestuarii
KEGG pathway teb00790
Organism: Tepidibacter aestuarii (Prokaryotes > Bacteria > Clostridia > Tepidibacter)
The steps and any description are KEGG's general ones. This genome's genes are matched to them by orthology.
Class: Metabolism > Metabolism of cofactors and vitamins

[Tetrahydrofolate biosynthesis, GTP => THF (module M00126, partly present)]
1. GTP => Formamidopyrimidine nucleoside triphosphate. GTP + H2O <=> Formamidopyrimidine nucleoside triphosphate (R00428, EC 3.5.4.16). Catalysed by GTP cyclohydrolase IA: folEA (T8CH_1872), folE (T8CH_2925).
2. Formamidopyrimidine nucleoside triphosphate => 2,5-Diaminopyrimidine nucleoside triphosphate. Formamidopyrimidine nucleoside triphosphate + H2O <=> 2,5-Diaminopyrimidine nucleoside triphosphate + Formate (R05046, EC 3.5.4.16). Catalysed by GTP cyclohydrolase IA: folEA, folE.
3. 2,5-Diaminopyrimidine nucleoside triphosphate <=> 2,5-Diamino-6-(5'-triphosphoryl-3',4'-trihydroxy-2'-oxopentyl)-amino-4-oxopyrimidine (R05048, EC 3.5.4.16). Catalysed by GTP cyclohydrolase IA: folEA, folE.
4. 2,5-Diamino-6-(5'-triphosphoryl-3',4'-trihydroxy-2'-oxopentyl)-amino-4-oxopyrimidine => 7,8-Dihydroneopterin 3'-triphosphate. 7,8-Dihydroneopterin 3'-triphosphate + H2O <=> 2,5-Diamino-6-(5'-triphosphoryl-3',4'-trihydroxy-2'-oxopentyl)-amino-4-oxopyrimidine (R04639, EC 3.5.4.16). Catalysed by GTP cyclohydrolase IA: folEA, folE.
5. 7,8-Dihydroneopterin 3'-triphosphate => Dihydroneopterin phosphate. Reaction R04638. No gene is listed for this step.
6. Dihydroneopterin phosphate => 7,8-Dihydroneopterin. Reaction R04621. No gene is listed for this step.
* Alternative to steps 5-6: 7,8-Dihydroneopterin 3'-triphosphate => 7,8-Dihydroneopterin. 7,8-Dihydroneopterin 3'-triphosphate + 3 H2O <=> 7,8-Dihydroneopterin + 3 Orthophosphate (R04620, EC 3.1.3.1). Catalysed by alkaline phosphatase: T8CH_2728.
7. 7,8-Dihydroneopterin => 6-(Hydroxymethyl)-7,8-dihydropterin. 7,8-Dihydroneopterin <=> Glycolaldehyde + 6-(Hydroxymethyl)-7,8-dihydropterin (R03504, EC 4.1.2.25). Catalysed by 7,8-dihydroneopterin aldolase/epimerase/oxygenase: folB (T8CH_1870).
8. 6-(Hydroxymethyl)-7,8-dihydropterin => 6-Hydroxymethyl-7,8-dihydropterin diphosphate. ATP + 6-(Hydroxymethyl)-7,8-dihydropterin <=> AMP + 6-Hydroxymethyl-7,8-dihydropterin diphosphate (R03503, EC 2.7.6.3). Catalysed by 2-amino-4-hydroxy-6-hydroxymethyldihydropteridine diphosphokinase: folK (T8CH_1869).
9. From the product of step 7: 6-(Hydroxymethyl)-7,8-dihydropterin => Dihydropteroate. 6-(Hydroxymethyl)-7,8-dihydropterin + 4-Aminobenzoate <=> Dihydropteroate + H2O (R03066, EC 2.5.1.15). Catalysed by dihydropteroate synthase: folP (T8CH_1871).
10. From the product of step 8: 6-Hydroxymethyl-7,8-dihydropterin diphosphate => Dihydropteroate. 6-Hydroxymethyl-7,8-dihydropterin diphosphate + 4-Aminobenzoate <=> Diphosphate + Dihydropteroate (R03067, EC 2.5.1.15). Catalysed by dihydropteroate synthase: folP.
11. Dihydropteroate => Dihydrofolate. ATP + Dihydropteroate + L-Glutamate <=> ADP + Orthophosphate + Dihydrofolate (R02237, EC 6.3.2.12, 6.3.2.17). Catalysed by dihydrofolate synthase / folylpolyglutamate synthase: T8CH_2614.
12. Dihydrofolate <=> Tetrahydrofolate. Reaction R00936 or R00939. No gene is listed for this step.

[PreQ1 biosynthesis, GTP => 7-Aminomethyl-7-deazaguanine (module M00988, partly present)]
1. GTP => Formamidopyrimidine nucleoside triphosphate. Reaction R00428 (folEA, folE), as in step 1 of module M00126.
2. Formamidopyrimidine nucleoside triphosphate => 2,5-Diaminopyrimidine nucleoside triphosphate. Reaction R05046 (folEA, folE), as in step 2 of module M00126.
3. 2,5-Diaminopyrimidine nucleoside triphosphate => 2,5-Diamino-6-(5'-triphosphoryl-3',4'-trihydroxy-2'-oxopentyl)-amino-4-oxopyrimidine. Reaction R05048 (folEA, folE), as in step 3 of module M00126.
4. 2,5-Diamino-6-(5'-triphosphoryl-3',4'-trihydroxy-2'-oxopentyl)-amino-4-oxopyrimidine => 7,8-Dihydroneopterin 3'-triphosphate. Reaction R04639 (folEA, folE), as in step 4 of module M00126.
5. 7,8-Dihydroneopterin 3'-triphosphate => 6-Carboxy-5,6,7,8-tetrahydropterin. 7,8-Dihydroneopterin 3'-triphosphate + H2O <=> 6-Carboxy-5,6,7,8-tetrahydropterin + Acetaldehyde + Triphosphate (R09959, EC 4.1.2.50). Catalysed by 6-pyruvoyltetrahydropterin/6-carboxytetrahydropterin synthase: T8CH_2923.
6. 6-Carboxy-5,6,7,8-tetrahydropterin => 7-Carboxy-7-carbaguanine. 6-Carboxy-5,6,7,8-tetrahydropterin <=> 7-Carboxy-7-carbaguanine + Ammonia (R10002, EC 4.3.99.3). Catalysed by 7-carboxy-7-deazaguanine synthase: queE (T8CH_2924).
7. 7-Carboxy-7-carbaguanine => 7-Cyano-7-carbaguanine. 2 ATP + Ammonia + 7-Carboxy-7-carbaguanine <=> 2 AMP + 2 Diphosphate + 7-Cyano-7-carbaguanine (R09978, EC 6.3.4.20). Catalysed by 7-cyano-7-deazaguanine synthase: queC (T8CH_2926).
8. 7-Cyano-7-carbaguanine => 7-Aminomethyl-7-carbaguanine. Reaction R07605. No gene is listed for this step.

[Further reactions]
* GTP => 2,5-Diamino-6-(5-phospho-D-ribosylamino)pyrimidin-4(3H)-one. GTP + 4 H2O <=> Formate + 2,5-Diamino-6-(5-phospho-D-ribosylamino)pyrimidin-4(3H)-one + 2 Orthophosphate (R00425, EC 3.5.4.25). Catalysed by 3,4-dihydroxy 2-butanone 4-phosphate synthase / GTP cyclohydrolase II: ribBA (T8CH_2913).
* 7,8-Dihydroneopterin 3'-triphosphate => 6-Pyruvoyltetrahydropterin. 7,8-Dihydroneopterin 3'-triphosphate <=> 6-Pyruvoyltetrahydropterin + Triphosphate (R04286, EC 4.2.3.12). Catalysed by 6-pyruvoyltetrahydropterin/6-carboxytetrahydropterin synthase: T8CH_2923.
* GTP => (8S)-3',8-Cyclo-7,8-dihydroguanosine 5'-triphosphate. GTP + S-Adenosyl-L-methionine + Reduced acceptor <=> (8S)-3',8-Cyclo-7,8-dihydroguanosine 5'-triphosphate + 5'-Deoxyadenosine + L-Methionine + Acceptor (R09394, EC 4.1.99.22). Catalysed by GTP 3',8-cyclase: moaA (T8CH_3037).
* (8S)-3',8-Cyclo-7,8-dihydroguanosine 5'-triphosphate => Precursor Z. (8S)-3',8-Cyclo-7,8-dihydroguanosine 5'-triphosphate + H2O <=> Precursor Z + Diphosphate (R11372, EC 4.6.1.17). Catalysed by cyclic pyranopterin monophosphate synthase: moaC (T8CH_3036).
* 7,8-Dihydroneopterin => 7,8-Dihydroxanthopterin. 7,8-Dihydroneopterin + Oxygen <=> 7,8-Dihydroxanthopterin + Formate + Glycolaldehyde (R11037, EC 1.13.11.81). Catalysed by 7,8-dihydroneopterin aldolase/epimerase/oxygenase: folB.
* 7,8-Dihydroneopterin <=> 7,8-Dihydromonapterin (R11073, EC 5.1.99.8). Catalysed by 7,8-dihydroneopterin aldolase/epimerase/oxygenase: folB.
* 4-(beta-D-Ribofuranosyl)aniline 5'-phosphate + 6-Hydroxymethyl-7,8-dihydropterin diphosphate => N-[(7,8-Dihydropterin-6-yl)methyl]-4-(beta-D-ribofuranosyl)aniline 5'-phosphate. 6-Hydroxymethyl-7,8-dihydropterin diphosphate + 4-(beta-D-Ribofuranosyl)aniline 5'-phosphate <=> N-[(7,8-Dihydropterin-6-yl)methyl]-4-(beta-D-ribofuranosyl)aniline 5'-phosphate + Diphosphate (R10339, EC 2.5.1.105). Catalysed by 7,8-dihydropterin-6-yl-methyl-4-(beta-D-ribofuranosyl)aminobenzene 5'-phosphate synthase: T8CH_1227.
* Tetrahydrofolate <=> THF-L-glutamate. ATP + Tetrahydrofolate + L-Glutamate <=> ADP + Orthophosphate + THF-L-glutamate (R00942, EC 6.3.2.17). Catalysed by dihydrofolate synthase / folylpolyglutamate synthase: T8CH_2614.
* Chorismate => 4-Amino-4-deoxychorismate. Chorismate + L-Glutamine <=> 4-Amino-4-deoxychorismate + L-Glutamate (R01716, EC 2.6.1.85). Catalysed by para-aminobenzoate synthetase component II: pabA (T8CH_1876); para-aminobenzoate synthetase component I: T8CH_1875.
* 4-Amino-4-deoxychorismate => 4-Aminobenzoate. 4-Amino-4-deoxychorismate <=> 4-Aminobenzoate + Pyruvate (R05553, EC 4.1.3.38). Catalysed by 4-amino-4-deoxychorismate lyase: T8CH_1874.
* THF-polyglutamate <=> THF-polyglutamate. ATP + THF-polyglutamate(n) + L-Glutamate <=> ADP + Orthophosphate + THF-polyglutamate(n+1) (R04241, EC 6.3.2.17). Catalysed by dihydrofolate synthase / folylpolyglutamate synthase: T8CH_2614.
